Protein biosynthesis > ribosome biogenesis > large ribosomal subunit (LSU) > LSU proteome > component RPL27
Tripterygium wilfordii, MapMan bin assignment (PLAZA 5.0)

Identifier: 17.1.2.1.27
Parent bin: Protein biosynthesis > ribosome biogenesis > large ribosomal subunit (LSU) > LSU proteome

Genes assigned to this bin (3):
- TWI34G1696
- TWI36G1402
- TWI60G0600
